Pathway: D-Amino acid metabolism - Schaalia meyeri
KEGG pathway amy00470
Organism: Schaalia meyeri (Prokaryotes > Bacteria > Actinomycetota > Schaalia)
Projected from a reference pathway through KEGG orthologs, so not all of it need apply to this organism.
Class: Metabolism > Metabolism of other amino acids

Reactions:
* L-Alanine <=> D-Alanine (R00401, EC 5.1.1.1). Catalysed by alanine racemase: ADJ76_00560.
* D-Alanine => D-Alanyl-D-alanine. ATP + 2 D-Alanine <=> ADP + Orthophosphate + D-Alanyl-D-alanine (R01150, EC 6.3.2.4). Catalysed by D-alanine-D-alanine ligase: ADJ76_04530, ADJ76_07750.
* D-Glutamate => UDP-N-acetylmuramoyl-L-alanyl-D-glutamate. ATP + UDP-N-acetylmuramoyl-L-alanine + D-Glutamate <=> ADP + Orthophosphate + UDP-N-acetylmuramoyl-L-alanyl-D-glutamate (R02783, EC 6.3.2.9). Catalysed by UDP-N-acetylmuramoylalanine--D-glutamate ligase: murD (ADJ76_02090).
* L-Glutamate <=> D-Glutamate (R00260, EC 5.1.1.3). Catalysed by glutamate racemase: ADJ76_01575.
* LL-2,6-Diaminoheptanedioate <=> meso-2,6-Diaminoheptanedioate (R02735, EC 5.1.1.7). Catalysed by diaminopimelate epimerase: ADJ76_01985.
* meso-2,6-Diaminoheptanedioate => L-Lysine. meso-2,6-Diaminoheptanedioate <=> L-Lysine + CO2 (R00451, EC 4.1.1.20). Catalysed by diaminopimelate decarboxylase: ADJ76_04960.
